# ENCEPHALOPATHY, ACUTE, INFECTION-INDUCED, 9

Organism: Mus musculus
Source: Rat Genome Database disease ontology annotations
Evidence codes: ISO sequence orthology

An autosomal recessive disorder characterized by episodic acute neurodegeneration and developmental regression associated with infections and febrile illness.

Genes annotated directly (2):
- Nup214 (nucleoporin 214): ISO from OMIM; ISO from ClinVar PMID:25741868
- Cd163 (CD163 antigen): exacerbates, ISO PMID:23149357

Identifier: DOID:9002011
Parent terms: is a brain disease
